Organism: Mus musculus (translated from human by orthology)

Regulation collected from pathway and interaction resources:
1. Signalling regulators without a cited paper, each activates [this gene product]: Atf6b, Cmc1, Ephb2, Gna11, Gna13, Gnaq, Gnas, Prelid3b, Prkaca, Prkca [KEGG]; Mapk1, Plcg1 [KEGG, Wang]; Mapk3, Plcg2 [Wang]
2. Binding partners, no direction known: Ephb2 [KEGG]; Mapk1 [KEGG]; Mapk8 [KEGG]

Target: Gm28042
Identifier: B7ZCM9